Organism: Mus musculus (translated from human by orthology)
Modification: phosphorylation
Evidence: text mining, prediction, high-throughput screens or automatic expansion of pathway diagrams; not curated as such by hand; the effect may be indirect

Proteins and sites reported downstream:
1. Chek1: Ser345 [REACH; PMID 25375241]
2. Chek2: Thr68 [REACH; PMID 25375241]; Thr77 [REACH; PMID 25375241]
3. Rpa2: Ser33 [REACH; PMID 25375241]

Upstream protein: Rrm1
Protein name: Ribonucleoside-diphosphate reductase large subunit